Enzyme classification > EC_4 lyases > EC_4.2 carbon-oxygen lyase
Selaginella moellendorffii, MapMan bin assignment (PLAZA 5.0)

Identifier: 50.4.2
Parent bin: Enzyme classification > EC_4 lyases

Genes assigned to this bin (19):
SMO111G0089, SMO115G0181, SMO117G0267, SMO119G0208, SMO134G0110, SMO164G0204, SMO198G0025, SMO200G0150, SMO235G0041, SMO239G0075, SMO271G0046, SMO337G0051, SMO351G0008, SMO351G0252, SMO351G0482, SMO353G0412, SMO364G0107, SMO364G0591, SMO364G0639
